# Sme2.5_06702.1_g00005.1 targets

Organism: Solanum melongena
Source: PlantRegMap
Method: promoter scan with the factor's binding motif, no further support

Genes with the motif in their promoter (800):
Sme2.5_05922.1_g00005.1 Sme2.5_00836.1_g00012.1 Sme2.5_17015.1_g00001.1 Sme2.5_02132.1_g00009.1 Sme2.5_01804.1_g00003.1 Sme2.5_29419.1_g00001.1 Sme2.5_01392.1_g00011.1 Sme2.5_02634.1_g00008.1 Sme2.5_06987.1_g00004.1 Sme2.5_00128.1_g00015.1 Sme2.5_13905.1_g00001.1 Sme2.5_00576.1_g00008.1 Sme2.5_15073.1_g00001.1 Sme2.5_22251.1_g00001.1 Sme2.5_06301.1_g00001.1 Sme2.5_03546.1_g00005.1 Sme2.5_03356.1_g00005.1 Sme2.5_01127.1_g00009.1 Sme2.5_04400.1_g00007.1 Sme2.5_01535.1_g00010.1 Sme2.5_01046.1_g00011.1 Sme2.5_01300.1_g00005.1 Sme2.5_00450.1_g00003.1 Sme2.5_17979.1_g00001.1 Sme2.5_10522.1_g00002.1
Sme2.5_08885.1_g00001.1 Sme2.5_00966.1_g00007.1 Sme2.5_02398.1_g00004.1 Sme2.5_03462.1_g00004.1 Sme2.5_03546.1_g00002.1 Sme2.5_00382.1_g00015.1 Sme2.5_16867.1_g00001.1 Sme2.5_08880.1_g00004.1 Sme2.5_04043.1_g00005.1 Sme2.5_02987.1_g00003.1 Sme2.5_02866.1_g00004.1 Sme2.5_05946.1_g00005.1 Sme2.5_01377.1_g00003.1 Sme2.5_09213.1_g00001.1 Sme2.5_00937.1_g00015.1 Sme2.5_08909.1_g00001.1 Sme2.5_00264.1_g00010.1 Sme2.5_04978.1_g00005.1 Sme2.5_00226.1_g00030.1 Sme2.5_01127.1_g00010.1 Sme2.5_13630.1_g00001.1 Sme2.5_04195.1_g00006.1 Sme2.5_03261.1_g00001.1 Sme2.5_10140.1_g00001.1 Sme2.5_00074.1_g00016.1
Sme2.5_03768.1_g00006.1 Sme2.5_03087.1_g00002.1 Sme2.5_01930.1_g00003.1 Sme2.5_04083.1_g00004.1 Sme2.5_00824.1_g00004.1 Sme2.5_03824.1_g00001.1 Sme2.5_05435.1_g00004.1 Sme2.5_00321.1_g00004.1 Sme2.5_01428.1_g00010.1 Sme2.5_03519.1_g00006.1 Sme2.5_00272.1_g00014.1 Sme2.5_00118.1_g00002.1 Sme2.5_01036.1_g00006.1 Sme2.5_05714.1_g00004.1 Sme2.5_00411.1_g00001.1 Sme2.5_17680.1_g00001.1 Sme2.5_09640.1_g00004.1 Sme2.5_07559.1_g00003.1 Sme2.5_02268.1_g00001.1 Sme2.5_00704.1_g00010.1 Sme2.5_12267.1_g00002.1 Sme2.5_00786.1_g00005.1 Sme2.5_19050.1_g00001.1 Sme2.5_12002.1_g00001.1 Sme2.5_19963.1_g00001.1
Sme2.5_20506.1_g00002.1 Sme2.5_04831.1_g00001.1 Sme2.5_11448.1_g00002.1 Sme2.5_06057.1_g00002.1 Sme2.5_03263.1_g00002.1 Sme2.5_04375.1_g00013.1 Sme2.5_02033.1_g00007.1 Sme2.5_04737.1_g00006.1 Sme2.5_06231.1_g00001.1 Sme2.5_16525.1_g00003.1 Sme2.5_10057.1_g00002.1 Sme2.5_09792.1_g00003.1 Sme2.5_06401.1_g00003.1 Sme2.5_02846.1_g00004.1 Sme2.5_06602.1_g00004.1 Sme2.5_01689.1_g00006.1 Sme2.5_07481.1_g00002.1 Sme2.5_04149.1_g00004.1 Sme2.5_06396.1_g00003.1 Sme2.5_00956.1_g00007.1 Sme2.5_18152.1_g00001.1 Sme2.5_00021.1_g00006.1 Sme2.5_05892.1_g00003.1 Sme2.5_02194.1_g00002.1 Sme2.5_03446.1_g00003.1
Sme2.5_28065.1_g00001.1 Sme2.5_00560.1_g00002.1 Sme2.5_01561.1_g00012.1 Sme2.5_03500.1_g00002.1 Sme2.5_07016.1_g00003.1 Sme2.5_11631.1_g00001.1 Sme2.5_04541.1_g00005.1 Sme2.5_08811.1_g00001.1 Sme2.5_10955.1_g00004.1 Sme2.5_09958.1_g00005.1 Sme2.5_11459.1_g00001.1 Sme2.5_01658.1_g00007.1 Sme2.5_02430.1_g00003.1 Sme2.5_08916.1_g00002.1 Sme2.5_05249.1_g00005.1 Sme2.5_03220.1_g00001.1 Sme2.5_00606.1_g00003.1 Sme2.5_04553.1_g00004.1 Sme2.5_08564.1_g00002.1 Sme2.5_05691.1_g00004.1 Sme2.5_08059.1_g00002.1 Sme2.5_11483.1_g00002.1 Sme2.5_02924.1_g00002.1 Sme2.5_06715.1_g00003.1 Sme2.5_07239.1_g00005.1
Sme2.5_12457.1_g00003.1 Sme2.5_04681.1_g00003.1 Sme2.5_12394.1_g00001.1 Sme2.5_05015.1_g00005.1 Sme2.5_00056.1_g00013.1 Sme2.5_01106.1_g00001.1 Sme2.5_08129.1_g00002.1 Sme2.5_00022.1_g00007.1 Sme2.5_00012.1_g00023.1 Sme2.5_00952.1_g00009.1 Sme2.5_08518.1_g00002.1 Sme2.5_13610.1_g00002.1 Sme2.5_02891.1_g00003.1 Sme2.5_03004.1_g00002.1 Sme2.5_13976.1_g00001.1 Sme2.5_07828.1_g00003.1 Sme2.5_02374.1_g00003.1 Sme2.5_02092.1_g00001.1 Sme2.5_01051.1_g00006.1 Sme2.5_00095.1_g00009.1 Sme2.5_03961.1_g00004.1 Sme2.5_19400.1_g00001.1 Sme2.5_17733.1_g00001.1 Sme2.5_00742.1_g00007.1 Sme2.5_01824.1_g00004.1
Sme2.5_07696.1_g00001.1 Sme2.5_25001.1_g00001.1 Sme2.5_06244.1_g00004.1 Sme2.5_02720.1_g00005.1 Sme2.5_01139.1_g00003.1 Sme2.5_00264.1_g00011.1 Sme2.5_00001.1_g00014.1 Sme2.5_05130.1_g00002.1 Sme2.5_02681.1_g00006.1 Sme2.5_09119.1_g00004.1 Sme2.5_00454.1_g00006.1 Sme2.5_08798.1_g00004.1 Sme2.5_07073.1_g00002.1 Sme2.5_14763.1_g00001.1 Sme2.5_03502.1_g00002.1 Sme2.5_14072.1_g00001.1 Sme2.5_04106.1_g00006.1 Sme2.5_00725.1_g00006.1 Sme2.5_07982.1_g00004.1 Sme2.5_02908.1_g00002.1 Sme2.5_15642.1_g00001.1 Sme2.5_05438.1_g00004.1 Sme2.5_01664.1_g00001.1 Sme2.5_04285.1_g00005.1 Sme2.5_00248.1_g00011.1
Sme2.5_03509.1_g00003.1 Sme2.5_00970.1_g00014.1 Sme2.5_23582.1_g00001.1 Sme2.5_08944.1_g00002.1 Sme2.5_00528.1_g00011.1 Sme2.5_31641.1_g00001.1 Sme2.5_01278.1_g00001.1 Sme2.5_00054.1_g00018.1 Sme2.5_16724.1_g00002.1 Sme2.5_03839.1_g00009.1 Sme2.5_10069.1_g00001.1 Sme2.5_00447.1_g00010.1 Sme2.5_04077.1_g00005.1 Sme2.5_14420.1_g00003.1 Sme2.5_01141.1_g00001.1 Sme2.5_00620.1_g00013.1 Sme2.5_01737.1_g00004.1 Sme2.5_12228.1_g00002.1 Sme2.5_02440.1_g00004.1 Sme2.5_13194.1_g00002.1 Sme2.5_01842.1_g00006.1 Sme2.5_02338.1_g00004.1 Sme2.5_02831.1_g00009.1 Sme2.5_05714.1_g00003.1 Sme2.5_00830.1_g00014.1
Sme2.5_03071.1_g00008.1 Sme2.5_01685.1_g00003.1 Sme2.5_14352.1_g00001.1 Sme2.5_00286.1_g00016.1 Sme2.5_02684.1_g00005.1 Sme2.5_00296.1_g00012.1 Sme2.5_00059.1_g00021.1 Sme2.5_08262.1_g00003.1 Sme2.5_07341.1_g00001.1 Sme2.5_08654.1_g00003.1 Sme2.5_00062.1_g00006.1 Sme2.5_15714.1_g00002.1 Sme2.5_01442.1_g00006.1 Sme2.5_09282.1_g00002.1 Sme2.5_00127.1_g00025.1 Sme2.5_01816.1_g00006.1 Sme2.5_02343.1_g00001.1 Sme2.5_00513.1_g00008.1 Sme2.5_11606.1_g00001.1 Sme2.5_12686.1_g00005.1 Sme2.5_06084.1_g00005.1 Sme2.5_02936.1_g00006.1 Sme2.5_01399.1_g00003.1 Sme2.5_06069.1_g00001.1 Sme2.5_08946.1_g00003.1
Sme2.5_00341.1_g00002.1 Sme2.5_07828.1_g00002.1 Sme2.5_02324.1_g00008.1 Sme2.5_07472.1_g00001.1 Sme2.5_01462.1_g00009.1 Sme2.5_10889.1_g00001.1 Sme2.5_05081.1_g00004.1 Sme2.5_20837.1_g00001.1 Sme2.5_05596.1_g00002.1 Sme2.5_08463.1_g00001.1 Sme2.5_00389.1_g00014.1 Sme2.5_00482.1_g00003.1 Sme2.5_03840.1_g00003.1 Sme2.5_01371.1_g00005.1 Sme2.5_05600.1_g00010.1 Sme2.5_02028.1_g00011.1 Sme2.5_06383.1_g00005.1 Sme2.5_03070.1_g00007.1 Sme2.5_06324.1_g00002.1 Sme2.5_08414.1_g00003.1 Sme2.5_18806.1_g00001.1 Sme2.5_18311.1_g00001.1 Sme2.5_08871.1_g00001.1 Sme2.5_02210.1_g00007.1 Sme2.5_07017.1_g00004.1
Sme2.5_02267.1_g00005.1 Sme2.5_04036.1_g00002.1 Sme2.5_05018.1_g00001.1 Sme2.5_04520.1_g00006.1 Sme2.5_01019.1_g00009.1 Sme2.5_07400.1_g00003.1 Sme2.5_01711.1_g00002.1 Sme2.5_03556.1_g00008.1 Sme2.5_18829.1_g00003.1 Sme2.5_12696.1_g00001.1 Sme2.5_00836.1_g00011.1 Sme2.5_02890.1_g00007.1 Sme2.5_04090.1_g00003.1 Sme2.5_23619.1_g00001.1 Sme2.5_06168.1_g00003.1 Sme2.5_01419.1_g00006.1 Sme2.5_00011.1_g00007.1 Sme2.5_12574.1_g00004.1 Sme2.5_01396.1_g00010.1 Sme2.5_04106.1_g00007.1 Sme2.5_10325.1_g00001.1 Sme2.5_07283.1_g00005.1 Sme2.5_00200.1_g00004.1 Sme2.5_11613.1_g00002.1 Sme2.5_00308.1_g00004.1
Sme2.5_04794.1_g00008.1 Sme2.5_03534.1_g00007.1 Sme2.5_09299.1_g00004.1 Sme2.5_00761.1_g00006.1 Sme2.5_05964.1_g00004.1 Sme2.5_01327.1_g00007.1 Sme2.5_06619.1_g00008.1 Sme2.5_08286.1_g00001.1 Sme2.5_01645.1_g00005.1 Sme2.5_06233.1_g00003.1 Sme2.5_00324.1_g00010.1 Sme2.5_08568.1_g00002.1 Sme2.5_00289.1_g00011.1 Sme2.5_09930.1_g00001.1 Sme2.5_01944.1_g00013.1 Sme2.5_22168.1_g00001.1 Sme2.5_01045.1_g00005.1 Sme2.5_09732.1_g00001.1 Sme2.5_01178.1_g00008.1 Sme2.5_01806.1_g00005.1 Sme2.5_02709.1_g00002.1 Sme2.5_00057.1_g00025.1 Sme2.5_02840.1_g00005.1 Sme2.5_00053.1_g00013.1 Sme2.5_00289.1_g00012.1
Sme2.5_00232.1_g00020.1 Sme2.5_02734.1_g00004.1 Sme2.5_05995.1_g00003.1 Sme2.5_18231.1_g00001.1 Sme2.5_00104.1_g00015.1 Sme2.5_01164.1_g00004.1 Sme2.5_00857.1_g00027.1 Sme2.5_16299.1_g00001.1 Sme2.5_01902.1_g00006.1 Sme2.5_03715.1_g00008.1 Sme2.5_20198.1_g00001.1 Sme2.5_02831.1_g00005.1 Sme2.5_05973.1_g00004.1 Sme2.5_03276.1_g00003.1 Sme2.5_11902.1_g00004.1 Sme2.5_01043.1_g00004.1 Sme2.5_00233.1_g00012.1 Sme2.5_00399.1_g00011.1 Sme2.5_01618.1_g00012.1 Sme2.5_02532.1_g00001.1 Sme2.5_02461.1_g00002.1 Sme2.5_04905.1_g00004.1 Sme2.5_18256.1_g00001.1 Sme2.5_01720.1_g00002.1 Sme2.5_01401.1_g00008.1
Sme2.5_03615.1_g00002.1 Sme2.5_10309.1_g00003.1 Sme2.5_03071.1_g00011.1 Sme2.5_10272.1_g00001.1 Sme2.5_11006.1_g00003.1 Sme2.5_01939.1_g00002.1 Sme2.5_00013.1_g00004.1 Sme2.5_00327.1_g00011.1 Sme2.5_06163.1_g00004.1 Sme2.5_24080.1_g00001.1 Sme2.5_04380.1_g00011.1 Sme2.5_02822.1_g00007.1 Sme2.5_00058.1_g00020.1 Sme2.5_04061.1_g00001.1 Sme2.5_10175.1_g00003.1 Sme2.5_00399.1_g00010.1 Sme2.5_01774.1_g00002.1 Sme2.5_00723.1_g00016.1 Sme2.5_03838.1_g00004.1 Sme2.5_01532.1_g00007.1 Sme2.5_02711.1_g00004.1 Sme2.5_05517.1_g00005.1 Sme2.5_01822.1_g00002.1 Sme2.5_07611.1_g00003.1 Sme2.5_12418.1_g00001.1
Sme2.5_12192.1_g00002.1 Sme2.5_15757.1_g00001.1 Sme2.5_10834.1_g00002.1 Sme2.5_06906.1_g00003.1 Sme2.5_00940.1_g00011.1 Sme2.5_00568.1_g00004.1 Sme2.5_03717.1_g00002.1 Sme2.5_15899.1_g00001.1 Sme2.5_03129.1_g00013.1 Sme2.5_06688.1_g00004.1 Sme2.5_03187.1_g00005.1 Sme2.5_28152.1_g00001.1 Sme2.5_01196.1_g00011.1 Sme2.5_02794.1_g00007.1 Sme2.5_12700.1_g00001.1 Sme2.5_01947.1_g00004.1 Sme2.5_01288.1_g00004.1 Sme2.5_02752.1_g00003.1 Sme2.5_04830.1_g00002.1 Sme2.5_02965.1_g00004.1 Sme2.5_04193.1_g00002.1 Sme2.5_04926.1_g00006.1 Sme2.5_00842.1_g00005.1 Sme2.5_04651.1_g00008.1 Sme2.5_08564.1_g00003.1
Sme2.5_02397.1_g00010.1 Sme2.5_01893.1_g00005.1 Sme2.5_21616.1_g00001.1 Sme2.5_00917.1_g00006.1 Sme2.5_01607.1_g00010.1 Sme2.5_03526.1_g00002.1 Sme2.5_12335.1_g00002.1 Sme2.5_06456.1_g00004.1 Sme2.5_03397.1_g00001.1 Sme2.5_09817.1_g00002.1 Sme2.5_02622.1_g00012.1 Sme2.5_02413.1_g00004.1 Sme2.5_17209.1_g00001.1 Sme2.5_05326.1_g00002.1 Sme2.5_11910.1_g00002.1 Sme2.5_00762.1_g00001.1 Sme2.5_06498.1_g00001.1 Sme2.5_01695.1_g00008.1 Sme2.5_00065.1_g00019.1 Sme2.5_17724.1_g00001.1 Sme2.5_02794.1_g00005.1 Sme2.5_17869.1_g00001.1 Sme2.5_00504.1_g00009.1 Sme2.5_08653.1_g00001.1 Sme2.5_00296.1_g00008.1
Sme2.5_00703.1_g00004.1 Sme2.5_07941.1_g00006.1 Sme2.5_12204.1_g00002.1 Sme2.5_27559.1_g00001.1 Sme2.5_02243.1_g00005.1 Sme2.5_02370.1_g00009.1 Sme2.5_03675.1_g00001.1 Sme2.5_02039.1_g00002.1 Sme2.5_05647.1_g00002.1 Sme2.5_00398.1_g00011.1 Sme2.5_12955.1_g00001.1 Sme2.5_02397.1_g00009.1 Sme2.5_04251.1_g00007.1 Sme2.5_20478.1_g00001.1 Sme2.5_05836.1_g00002.1 Sme2.5_12399.1_g00001.1 Sme2.5_01952.1_g00004.1 Sme2.5_06973.1_g00003.1 Sme2.5_00082.1_g00005.1 Sme2.5_02059.1_g00006.1 Sme2.5_01256.1_g00009.1 Sme2.5_00039.1_g00016.1 Sme2.5_00198.1_g00014.1 Sme2.5_01439.1_g00005.1 Sme2.5_01351.1_g00009.1
Sme2.5_00809.1_g00007.1 Sme2.5_16525.1_g00002.1 Sme2.5_02127.1_g00001.1 Sme2.5_11353.1_g00002.1 Sme2.5_26332.1_g00001.1 Sme2.5_04711.1_g00003.1 Sme2.5_06761.1_g00003.1 Sme2.5_16585.1_g00001.1 Sme2.5_13383.1_g00001.1 Sme2.5_03019.1_g00008.1 Sme2.5_02958.1_g00002.1 Sme2.5_13249.1_g00002.1 Sme2.5_00948.1_g00008.1 Sme2.5_22345.1_g00001.1 Sme2.5_01005.1_g00001.1 Sme2.5_05083.1_g00003.1 Sme2.5_24964.1_g00002.1 Sme2.5_00179.1_g00009.1 Sme2.5_04171.1_g00002.1 Sme2.5_00085.1_g00026.1 Sme2.5_13566.1_g00002.1 Sme2.5_00870.1_g00011.1 Sme2.5_30705.1_g00001.1 Sme2.5_02937.1_g00007.1 Sme2.5_04826.1_g00009.1
Sme2.5_05090.1_g00003.1 Sme2.5_00657.1_g00008.1 Sme2.5_02782.1_g00011.1 Sme2.5_03804.1_g00001.1 Sme2.5_11477.1_g00001.1 Sme2.5_07221.1_g00002.1 Sme2.5_25728.1_g00002.1 Sme2.5_19284.1_g00002.1 Sme2.5_00588.1_g00006.1 Sme2.5_11579.1_g00003.1 Sme2.5_23355.1_g00001.1 Sme2.5_01115.1_g00019.1 Sme2.5_03011.1_g00003.1 Sme2.5_11756.1_g00001.1 Sme2.5_00205.1_g00013.1 Sme2.5_07779.1_g00002.1 Sme2.5_01847.1_g00005.1 Sme2.5_00223.1_g00002.1 Sme2.5_10646.1_g00002.1 Sme2.5_02216.1_g00001.1 Sme2.5_05262.1_g00006.1 Sme2.5_04785.1_g00005.1 Sme2.5_00113.1_g00012.1 Sme2.5_00436.1_g00014.1 Sme2.5_00904.1_g00008.1
Sme2.5_12033.1_g00003.1 Sme2.5_01156.1_g00002.1 Sme2.5_04909.1_g00002.1 Sme2.5_06688.1_g00002.1 Sme2.5_03771.1_g00004.1 Sme2.5_01997.1_g00004.1 Sme2.5_31405.1_g00001.1 Sme2.5_26137.1_g00001.1 Sme2.5_15685.1_g00004.1 Sme2.5_02090.1_g00008.1 Sme2.5_05600.1_g00009.1 Sme2.5_02038.1_g00004.1 Sme2.5_02763.1_g00002.1 Sme2.5_21388.1_g00001.1 Sme2.5_09362.1_g00002.1 Sme2.5_29770.1_g00001.1 Sme2.5_04233.1_g00001.1 Sme2.5_04327.1_g00001.1 Sme2.5_02183.1_g00006.1 Sme2.5_07610.1_g00004.1 Sme2.5_00414.1_g00005.1 Sme2.5_00656.1_g00003.1 Sme2.5_04475.1_g00004.1 Sme2.5_04947.1_g00001.1 Sme2.5_06271.1_g00002.1
Sme2.5_04410.1_g00003.1 Sme2.5_00238.1_g00018.1 Sme2.5_01714.1_g00007.1 Sme2.5_05272.1_g00006.1 Sme2.5_00134.1_g00014.1 Sme2.5_04295.1_g00009.1 Sme2.5_04905.1_g00005.1 Sme2.5_06755.1_g00002.1 Sme2.5_00345.1_g00023.1 Sme2.5_06088.1_g00001.1 Sme2.5_12589.1_g00002.1 Sme2.5_00441.1_g00007.1 Sme2.5_00047.1_g00008.1 Sme2.5_01320.1_g00006.1 Sme2.5_01380.1_g00001.1 Sme2.5_04752.1_g00001.1 Sme2.5_00950.1_g00006.1 Sme2.5_09104.1_g00001.1 Sme2.5_08798.1_g00005.1 Sme2.5_00213.1_g00011.1 Sme2.5_16451.1_g00001.1 Sme2.5_03559.1_g00005.1 Sme2.5_05243.1_g00002.1 Sme2.5_00786.1_g00003.1 Sme2.5_00670.1_g00001.1
Sme2.5_00237.1_g00012.1 Sme2.5_00401.1_g00018.1 Sme2.5_00714.1_g00011.1 Sme2.5_01557.1_g00010.1 Sme2.5_16220.1_g00001.1 Sme2.5_03533.1_g00001.1 Sme2.5_00803.1_g00017.1 Sme2.5_05635.1_g00002.1 Sme2.5_03870.1_g00007.1 Sme2.5_12092.1_g00002.1 Sme2.5_06214.1_g00001.1 Sme2.5_00914.1_g00013.1 Sme2.5_13403.1_g00001.1 Sme2.5_00147.1_g00014.1 Sme2.5_02318.1_g00005.1 Sme2.5_05824.1_g00004.1 Sme2.5_00218.1_g00013.1 Sme2.5_03580.1_g00002.1 Sme2.5_02870.1_g00001.1 Sme2.5_09901.1_g00001.1 Sme2.5_04001.1_g00004.1 Sme2.5_05553.1_g00005.1 Sme2.5_05205.1_g00003.1 Sme2.5_25873.1_g00001.1 Sme2.5_09960.1_g00002.1
Sme2.5_17783.1_g00001.1 Sme2.5_07378.1_g00001.1 Sme2.5_03970.1_g00004.1 Sme2.5_00985.1_g00012.1 Sme2.5_10117.1_g00001.1 Sme2.5_04832.1_g00006.1 Sme2.5_03092.1_g00004.1 Sme2.5_08584.1_g00003.1 Sme2.5_01331.1_g00004.1 Sme2.5_10093.1_g00002.1 Sme2.5_02006.1_g00008.1 Sme2.5_14420.1_g00005.1 Sme2.5_06163.1_g00003.1 Sme2.5_04755.1_g00002.1 Sme2.5_04454.1_g00008.1 Sme2.5_10189.1_g00005.1 Sme2.5_05824.1_g00003.1 Sme2.5_02734.1_g00003.1 Sme2.5_03570.1_g00001.1 Sme2.5_00630.1_g00001.1 Sme2.5_00298.1_g00010.1 Sme2.5_06483.1_g00001.1 Sme2.5_03872.1_g00003.1 Sme2.5_00626.1_g00002.1 Sme2.5_04466.1_g00003.1
Sme2.5_00653.1_g00001.1 Sme2.5_05333.1_g00004.1 Sme2.5_10111.1_g00003.1 Sme2.5_02576.1_g00005.1 Sme2.5_02533.1_g00008.1 Sme2.5_02059.1_g00007.1 Sme2.5_20932.1_g00001.1 Sme2.5_00719.1_g00009.1 Sme2.5_14001.1_g00001.1 Sme2.5_17545.1_g00001.1 Sme2.5_15013.1_g00002.1 Sme2.5_02942.1_g00001.1 Sme2.5_00989.1_g00004.1 Sme2.5_03879.1_g00011.1 Sme2.5_25371.1_g00001.1 Sme2.5_01227.1_g00007.1 Sme2.5_05960.1_g00002.1 Sme2.5_02634.1_g00007.1 Sme2.5_01058.1_g00004.1 Sme2.5_00265.1_g00006.1 Sme2.5_12263.1_g00002.1 Sme2.5_13126.1_g00003.1 Sme2.5_15119.1_g00001.1 Sme2.5_00536.1_g00004.1 Sme2.5_00188.1_g00026.1
Sme2.5_01720.1_g00003.1 Sme2.5_06000.1_g00001.1 Sme2.5_01140.1_g00018.1 Sme2.5_00103.1_g00013.1 Sme2.5_00816.1_g00002.1 Sme2.5_12834.1_g00001.1 Sme2.5_17288.1_g00002.1 Sme2.5_05974.1_g00005.1 Sme2.5_01502.1_g00011.1 Sme2.5_26715.1_g00001.1 Sme2.5_03785.1_g00003.1 Sme2.5_25025.1_g00001.1 Sme2.5_02376.1_g00008.1 Sme2.5_23548.1_g00001.1 Sme2.5_06829.1_g00002.1 Sme2.5_00385.1_g00007.1 Sme2.5_14782.1_g00002.1 Sme2.5_32304.1_g00001.1 Sme2.5_01177.1_g00003.1 Sme2.5_02752.1_g00004.1 Sme2.5_13484.1_g00001.1 Sme2.5_00478.1_g00008.1 Sme2.5_24216.1_g00001.1 Sme2.5_05787.1_g00004.1 Sme2.5_00609.1_g00003.1
Sme2.5_18962.1_g00002.1 Sme2.5_04469.1_g00003.1 Sme2.5_02348.1_g00005.1 Sme2.5_01531.1_g00010.1 Sme2.5_10111.1_g00002.1 Sme2.5_00818.1_g00015.1 Sme2.5_17524.1_g00001.1 Sme2.5_02248.1_g00006.1 Sme2.5_01232.1_g00012.1 Sme2.5_19156.1_g00001.1 Sme2.5_02291.1_g00002.1 Sme2.5_08141.1_g00005.1 Sme2.5_00816.1_g00012.1 Sme2.5_09960.1_g00001.1 Sme2.5_00737.1_g00006.1 Sme2.5_06197.1_g00003.1 Sme2.5_05079.1_g00002.1 Sme2.5_01718.1_g00011.1 Sme2.5_04826.1_g00008.1 Sme2.5_16184.1_g00005.1 Sme2.5_15394.1_g00001.1 Sme2.5_01668.1_g00013.1 Sme2.5_03121.1_g00007.1 Sme2.5_19268.1_g00001.1 Sme2.5_00010.1_g00004.1
Sme2.5_00894.1_g00002.1 Sme2.5_07019.1_g00001.1 Sme2.5_13464.1_g00001.1 Sme2.5_00987.1_g00008.1 Sme2.5_02385.1_g00001.1 Sme2.5_03568.1_g00001.1 Sme2.5_20056.1_g00001.1 Sme2.5_02534.1_g00008.1 Sme2.5_08365.1_g00005.1 Sme2.5_00395.1_g00007.1 Sme2.5_09809.1_g00001.1 Sme2.5_14672.1_g00001.1 Sme2.5_03687.1_g00002.1 Sme2.5_16389.1_g00001.1 Sme2.5_13970.1_g00001.1 Sme2.5_04040.1_g00001.1 Sme2.5_00201.1_g00016.1 Sme2.5_01000.1_g00009.1 Sme2.5_13441.1_g00003.1 Sme2.5_00051.1_g00025.1 Sme2.5_09900.1_g00003.1 Sme2.5_00166.1_g00003.1 Sme2.5_04111.1_g00002.1 Sme2.5_02325.1_g00013.1 Sme2.5_00152.1_g00008.1
Sme2.5_01115.1_g00022.1 Sme2.5_01385.1_g00007.1 Sme2.5_03550.1_g00003.1 Sme2.5_08029.1_g00008.1 Sme2.5_05933.1_g00005.1 Sme2.5_13943.1_g00001.1 Sme2.5_12014.1_g00001.1 Sme2.5_00597.1_g00001.1 Sme2.5_00049.1_g00004.1 Sme2.5_00286.1_g00003.1 Sme2.5_06710.1_g00003.1 Sme2.5_00746.1_g00003.1 Sme2.5_03509.1_g00002.1 Sme2.5_02549.1_g00004.1 Sme2.5_05540.1_g00001.1 Sme2.5_03164.1_g00004.1 Sme2.5_02784.1_g00002.1 Sme2.5_01773.1_g00013.1 Sme2.5_05262.1_g00004.1 Sme2.5_05653.1_g00001.1 Sme2.5_10564.1_g00001.1 Sme2.5_01015.1_g00007.1 Sme2.5_01671.1_g00007.1 Sme2.5_11631.1_g00002.1 Sme2.5_02737.1_g00006.1
Sme2.5_09375.1_g00002.1 Sme2.5_17292.1_g00001.1 Sme2.5_00002.1_g00012.1 Sme2.5_32551.1_g00001.1 Sme2.5_01982.1_g00002.1 Sme2.5_00182.1_g00028.1 Sme2.5_05812.1_g00002.1 Sme2.5_06244.1_g00003.1 Sme2.5_24778.1_g00001.1 Sme2.5_02328.1_g00004.1 Sme2.5_00286.1_g00011.1 Sme2.5_19952.1_g00001.1 Sme2.5_01189.1_g00003.1 Sme2.5_00222.1_g00021.1 Sme2.5_00094.1_g00009.1 Sme2.5_03768.1_g00005.1 Sme2.5_08721.1_g00002.1 Sme2.5_02864.1_g00002.1 Sme2.5_06026.1_g00002.1 Sme2.5_00036.1_g00016.1 Sme2.5_11373.1_g00001.1 Sme2.5_03233.1_g00007.1 Sme2.5_04176.1_g00004.1 Sme2.5_10557.1_g00002.1 Sme2.5_00782.1_g00017.1
Sme2.5_03768.1_g00008.1 Sme2.5_04989.1_g00001.1 Sme2.5_07342.1_g00004.1 Sme2.5_01945.1_g00010.1 Sme2.5_01051.1_g00007.1 Sme2.5_08809.1_g00007.1 Sme2.5_00620.1_g00007.1 Sme2.5_05891.1_g00002.1 Sme2.5_00805.1_g00005.1 Sme2.5_10140.1_g00002.1 Sme2.5_05170.1_g00003.1 Sme2.5_00663.1_g00006.1 Sme2.5_02043.1_g00003.1 Sme2.5_00056.1_g00009.1 Sme2.5_01874.1_g00005.1 Sme2.5_13630.1_g00002.1 Sme2.5_08177.1_g00001.1 Sme2.5_01959.1_g00007.1 Sme2.5_02985.1_g00004.1 Sme2.5_00176.1_g00007.1 Sme2.5_00629.1_g00004.1 Sme2.5_01463.1_g00011.1 Sme2.5_26526.1_g00001.1 Sme2.5_00255.1_g00015.1 Sme2.5_16323.1_g00001.1
Sme2.5_00563.1_g00016.1 Sme2.5_04447.1_g00005.1 Sme2.5_02473.1_g00004.1 Sme2.5_00667.1_g00014.1 Sme2.5_07171.1_g00002.1 Sme2.5_05162.1_g00005.1 Sme2.5_21480.1_g00002.1 Sme2.5_04556.1_g00003.1 Sme2.5_06389.1_g00003.1 Sme2.5_06039.1_g00004.1 Sme2.5_03803.1_g00003.1 Sme2.5_15887.1_g00001.1 Sme2.5_01155.1_g00002.1 Sme2.5_11753.1_g00001.1 Sme2.5_20372.1_g00001.1 Sme2.5_00272.1_g00007.1 Sme2.5_02695.1_g00007.1 Sme2.5_18829.1_g00002.1 Sme2.5_12054.1_g00002.1 Sme2.5_04011.1_g00004.1 Sme2.5_04329.1_g00004.1 Sme2.5_18966.1_g00002.1 Sme2.5_00511.1_g00007.1 Sme2.5_06000.1_g00002.1 Sme2.5_03071.1_g00010.1
Sme2.5_00349.1_g00003.1 Sme2.5_02161.1_g00003.1 Sme2.5_00626.1_g00003.1 Sme2.5_00797.1_g00007.1 Sme2.5_00074.1_g00001.1 Sme2.5_05420.1_g00007.1 Sme2.5_05394.1_g00005.1 Sme2.5_01253.1_g00015.1 Sme2.5_02318.1_g00006.1 Sme2.5_00359.1_g00002.1 Sme2.5_15402.1_g00001.1 Sme2.5_00869.1_g00009.1 Sme2.5_13116.1_g00001.1 Sme2.5_01143.1_g00008.1 Sme2.5_01340.1_g00001.1 Sme2.5_05889.1_g00004.1 Sme2.5_00962.1_g00012.1 Sme2.5_05246.1_g00005.1 Sme2.5_00569.1_g00006.1 Sme2.5_12774.1_g00004.1 Sme2.5_00751.1_g00003.1 Sme2.5_04625.1_g00004.1 Sme2.5_02521.1_g00010.1 Sme2.5_09972.1_g00001.1 Sme2.5_14637.1_g00001.1
